Organism: Setaria viridis
Source: MapMan bin assignment (PLAZA 5.0)

Genes assigned to this bin (9):
LOC117839045, LOC117841044, LOC117846894, LOC117847540, LOC117854233, LOC117854829, LOC117859231, LOC117863627, LOC140223561

MapMan bin: Vesicle trafficking > post-Golgi trafficking > vesicle tethering > RAB-GTPase membrane association > RAB-GDI displacement factor (GDF) activities > B-G-class Rab-GDF protein
Identifier: 22.3.4.4.3.2
Parent bin: Vesicle trafficking > post-Golgi trafficking > vesicle tethering > RAB-GTPase membrane association > RAB-GDI displacement factor (GDF) activities
